Organism: Microcystis panniformis FACHB-1757. Proteins placed by automatic annotation (unreviewed entries).

Member: D-alanine--D-alanine ligase (EC 6.3.2.4). Genes: ddl (VL20_4032, A0A0K1S4J8)
  2 D-alanine + ATP = D-alanyl-D-alanine + ADP + phosphate + H(+) [RHEA:11224]
Member: UDP-N-acetylmuramate dehydrogenase (EC 1.3.1.98). Genes: murB (VL20_4413, A0A0K1S5L0)
  UDP-N-acetyl-alpha-D-muramate + NADP(+) = UDP-N-acetyl-3-O-(1-carboxyvinyl)-alpha-D-glucosamine + NADPH + H(+) [RHEA:12248]
Member: glutamate racemase (EC 5.1.1.3). Genes: murI (VL20_398, A0A0K1RUR5)
  L-glutamate = D-glutamate [RHEA:12813]
Member: UDP-N-acetylmuramoyl-L-alanine--D-glutamate ligase (EC 6.3.2.9). Genes: murD (VL20_6472, A0A0K1SAY4)
  UDP-N-acetyl-alpha-D-muramoyl-L-alanine + D-glutamate + ATP = UDP-N-acetyl-alpha-D-muramoyl-L-alanyl-D-glutamate + ADP + phosphate + H(+) [RHEA:16429]
Member: UDP-N-acetylglucosamine 1-carboxyvinyltransferase (EC 2.5.1.7). Genes: murA (VL20_2121, A0A0K1RZK6)
  phosphoenolpyruvate + UDP-N-acetyl-alpha-D-glucosamine = UDP-N-acetyl-3-O-(1-carboxyvinyl)-alpha-D-glucosamine + phosphate [RHEA:18681]
Member: UDP-N-acetylmuramate--L-alanine ligase (EC 6.3.2.8). Genes: murC (VL20_4414, A0A0K1S5S8)
  UDP-N-acetyl-alpha-D-muramate + L-alanine + ATP = UDP-N-acetyl-alpha-D-muramoyl-L-alanine + ADP + phosphate + H(+) [RHEA:23372]
Member: UDP-N-acetylmuramoyl-L-alanyl-D-glutamate--2,6-diaminopimelate ligase (EC 6.3.2.13). Genes: murE (VL20_1487, A0A0K1RY06)
  UDP-N-acetyl-alpha-D-muramoyl-L-alanyl-D-glutamate + meso-2,6-diaminopimelate + ATP = UDP-N-acetyl-alpha-D-muramoyl-L-alanyl-gamma-D-glutamyl-meso-2,6-diaminopimelate + ADP + phosphate + H(+) [RHEA:23676]
Member: peptidoglycan glycosyltransferase (EC 2.4.99.28). Genes: rodA (VL20_3997, A0A0K1S4G3)
  [GlcNAc-(1->4)-Mur2Ac(oyl-L-Ala-gamma-D-Glu-L-Lys-D-Ala-D-Ala)](n)-di-trans,octa-cis-undecaprenyl diphosphate + beta-D-GlcNAc-(1->4)-Mur2Ac(oyl-L-Ala-gamma-D-Glu-L-Lys-D-Ala-D-Ala)-di-trans,octa-cis-undecaprenyl diphosphate = [GlcNAc-(1->4)-Mur2Ac(oyl-L-Ala-gamma-D-Glu-L-Lys-D-Ala-D-Ala)](n+1)-di-trans,octa-cis-undecaprenyl diphosphate + di-trans,octa-cis-undecaprenyl diphosphate + H(+) [RHEA:23708]
Member: UDP-N-acetylmuramoyl-tripeptide--D-alanyl-D-alanine ligase (EC 6.3.2.10). Genes: murF (VL20_3895, A0A0K1S3X3)
  D-alanyl-D-alanine + UDP-N-acetyl-alpha-D-muramoyl-L-alanyl-gamma-D-glutamyl-meso-2,6-diaminopimelate + ATP = UDP-N-acetyl-alpha-D-muramoyl-L-alanyl-gamma-D-glutamyl-meso-2,6-diaminopimeloyl-D-alanyl-D-alanine + ADP + phosphate + H(+) [RHEA:28374]
Member: phospho-N-acetylmuramoyl-pentapeptide-transferase (EC 2.7.8.13). Genes: mraY (VL20_6185, A0A0K1SA83)
  UDP-N-acetyl-alpha-D-muramoyl-L-alanyl-gamma-D-glutamyl-meso-2,6-diaminopimeloyl-D-alanyl-D-alanine + di-trans,octa-cis-undecaprenyl phosphate = di-trans,octa-cis-undecaprenyl diphospho-N-acetyl-alpha-D-muramoyl-L-alanyl-D-glutamyl-meso-2,6-diaminopimeloyl-D-alanyl-D-alanine + UMP [RHEA:28386]
Member: lipid II isoglutaminyl synthase (glutamine-hydrolyzing) (EC 6.3.5.13); glutaminase (EC 3.5.1.2). Genes: gatD (VL20_314, A0A0K1RUU1)
  beta-D-GlcNAc-(1->4)-Mur2Ac(oyl-L-Ala-gamma-D-Glu-L-Lys-D-Ala-D-Ala)-di-trans,octa-cis-undecaprenyl diphosphate + L-glutamine + ATP + H2O = beta-D-GlcNAc-(1->4)-Mur2Ac(oyl-L-Ala-D-isoglutaminyl-L-Lys-D-Ala-D-Ala)-di-trans,octa-cis-undecaprenyl diphosphate + L-glutamate + ADP + phosphate + H(+) [RHEA:57928]
  L-glutamine + H2O = L-glutamate + NH4(+) [RHEA:15889]
Member: lipid II isoglutaminyl synthase (glutamine-hydrolyzing) (EC 6.3.5.13). Genes: murT (VL20_313, A0A0K1RUG8)
  beta-D-GlcNAc-(1->4)-Mur2Ac(oyl-L-Ala-gamma-D-Glu-L-Lys-D-Ala-D-Ala)-di-trans,octa-cis-undecaprenyl diphosphate + L-glutamine + ATP + H2O = beta-D-GlcNAc-(1->4)-Mur2Ac(oyl-L-Ala-D-isoglutaminyl-L-Lys-D-Ala-D-Ala)-di-trans,octa-cis-undecaprenyl diphosphate + L-glutamate + ADP + phosphate + H(+) [RHEA:57928]
  beta-D-GlcNAc-(1->4)-Mur2Ac(oyl-L-Ala-gamma-D-Glu-L-Lys-D-Ala-D-Ala)-di-trans,octa-cis-undecaprenyl diphosphate + ATP = beta-D-GlcNAc-(1->4)-Mur2Ac(oyl-L-Ala-gamma-D-O-P-Glu-L-Lys-D-Ala-D-Ala)-di-trans,octa-cis-undecaprenyl diphosphate + ADP [RHEA:59488]
  beta-D-GlcNAc-(1->4)-Mur2Ac(oyl-L-Ala-gamma-D-O-P-Glu-L-Lys-D-Ala-D-Ala)-di-trans,octa-cis-undecaprenyl diphosphate + NH4(+) = beta-D-GlcNAc-(1->4)-Mur2Ac(oyl-L-Ala-D-isoglutaminyl-L-Lys-D-Ala-D-Ala)-di-trans,octa-cis-undecaprenyl diphosphate + phosphate + H(+) [RHEA:57932]
Other members. Genes: VL20_2763 (A0A0K1S0Y4), VL20_3779 (A0A0K1S3N2), murJ (VL20_6246, A0A0K1SAH4)

Pathway: peptidoglycan biosynthesis (cell wall biogenesis) in Microcystis panniformis FACHB-1757.
